A KEGG organism pathway
Organism: Charadrius vociferus (killdeer) (Eukaryotes > Animals > Birds > other Neoaves)
Genes are placed on KEGG's reference pathway by orthology. The organism may not use every step.

[Interactions and regulation (reference wiring, genes placed by orthology)]
HRAS/KRAS/NRAS activates RAF1.
RAF1 activates MAP2K1/MAP2K2 by phosphorylation.
MAP2K1/MAP2K2 activates MAPK1 by phosphorylation.
MAPK1 activates PLA2G4A group (PLA2G4A, PLA2G4F, 104289066 [PLA2G4], 104289067 [PLA2G4], 104289068 [PLA2G4], 104289079 [PLA2G4], 104289080 [PLA2G4], 104289081 [PLA2G4], 104295912 [PLA2G4]).
VEGFA activates KDR.
KDR activates 104287474 [SH2D2A], PLCG1/PLCG2/104283994 [PLCG1], SHC2, PTK2, PXN, CDC42, PIK3CD group (PIK3CD, PIK3CB, PIK3CA, PIK3R1, PIK3R3, PIK3R2, 104290423 [PIK3R1_2_3]) and SRC.
PLCG1/PLCG2/104283994 [PLCG1] activates PPP3CB group (PPP3CB, PPP3CA, PPP3CC, PPP3R1) and PLA2G4A group via Calcium cation.
PLCG1/PLCG2/104283994 [PLCG1] activates PRKCA/PRKCB via Diacylglycerol.
PLCG1/PLCG2/104283994 [PLCG1] binds 104287474 [SH2D2A].
PRKCA/PRKCB activates RAF1.
PPP3CB group activates NFATC2 by dephosphorylation.
NFATC2 induces expression of PTGS2.
SRC activates PIK3CD group.
PIK3CD group activates RAC2/RAC3 and AKT1/AKT2/AKT3 via Phosphatidylinositol-3,4,5-trisphosphate.
AKT1/AKT2/AKT3 inhibits CASP9 by phosphorylation.
CDC42 activates MAPK13 group (MAPK13, MAPK14, MAPK12, MAPK11).
MAPK13 group activates MAPKAPK2/MAPKAPK3 by phosphorylation.

[Genes]
VEGFA (104282364): vascular endothelial growth factor A [K05448]
KDR (104286393): vascular endothelial growth factor receptor 2 [K05098; EC 2.7.10.1]
104287474: SH2 domain-containing protein 2A-like [K08273]
104283994: 1-phosphatidylinositol 4,5-bisphosphate phosphodiesterase gamma-1-like [K01116; EC 3.1.4.11]
PLCG1 (104285207): 1-phosphatidylinositol 4,5-bisphosphate phosphodiesterase gamma-1 [K01116; EC 3.1.4.11]
PLCG2 (104291180): 1-phosphatidylinositol 4,5-bisphosphate phosphodiesterase gamma-2 [K05859; EC 3.1.4.11]
PRKCA (104295097): protein kinase C alpha type [K02677; EC 2.7.11.13]
PRKCB (104295377): LOW QUALITY PROTEIN: protein kinase C beta type [K19662; EC 2.7.11.13]
HRAS (104290283): GTPase HRas [K02833]
KRAS (104281647): GTPase KRas isoform X1 [K07827]
NRAS (104289524): GTPase NRas [K07828]
RAF1 (104290771): RAF proto-oncogene serine/threonine-protein kinase isoform X1 [K04366; EC 2.7.11.1]
MAP2K1 (104288536): dual specificity mitogen-activated protein kinase kinase 1 [K04368; EC 2.7.12.2]
MAP2K2 (104282773): dual specificity mitogen-activated protein kinase kinase 2 [K04369; EC 2.7.12.2]
MAPK1 (104289233): mitogen-activated protein kinase 1 [K04371; EC 2.7.11.24]
PLA2G4A (104285930): cytosolic phospholipase A2 [K16342; EC 3.1.1.4]
104289066: cytosolic phospholipase A2 epsilon-like [K16342; EC 3.1.1.4]
104289067: cytosolic phospholipase A2 epsilon-like [K16342; EC 3.1.1.4]
104289068: cytosolic phospholipase A2 epsilon-like [K16342; EC 3.1.1.4]
104289079: cytosolic phospholipase A2 epsilon-like [K16342; EC 3.1.1.4]
104289080: cytosolic phospholipase A2 epsilon-like [K16342; EC 3.1.1.4]
104289081: cytosolic phospholipase A2 epsilon-like [K16342; EC 3.1.1.4]
PLA2G4F (104289082): cytosolic phospholipase A2 zeta [K16342; EC 3.1.1.4]
104295912: cytosolic phospholipase A2 beta-like [K16342; EC 3.1.1.4]
PPP3CB (104289756): serine/threonine-protein phosphatase 2B catalytic subunit beta isoform isoform X1 [K04348; EC 3.1.3.16]
PPP3CA (104286888): serine/threonine-protein phosphatase 2B catalytic subunit alpha isoform [K04348; EC 3.1.3.16]
PPP3CC (104294699): serine/threonine-protein phosphatase 2B catalytic subunit gamma isoform [K04348; EC 3.1.3.16]
PPP3R1 (104285463): calcineurin subunit B type 1 [K06268]
NFATC2 (104293938): nuclear factor of activated T-cells, cytoplasmic 2 [K17332]
PTGS2 (104285913): prostaglandin G/H synthase 2 isoform X1 [K11987; EC 1.14.99.1]
PTK2 (104289254): focal adhesion kinase 1 isoform X1 [K05725; EC 2.7.10.2]
SHC2 (104294391): SHC-transforming protein 2 [K17447]
PXN (104289650): paxillin [K05760]
CDC42 (104290695): cell division control protein 42 homolog isoform X1 [K04393]
MAPK13 (104292348): mitogen-activated protein kinase 13 [K04441; EC 2.7.11.24]
MAPK14 (104292365): mitogen-activated protein kinase 14 [K04441; EC 2.7.11.24]
MAPK12 (104285259): mitogen-activated protein kinase 12 [K04441; EC 2.7.11.24]
MAPK11 (104285227): mitogen-activated protein kinase 11 [K04441; EC 2.7.11.24]
MAPKAPK2 (104289341): MAP kinase-activated protein kinase 2 [K04443; EC 2.7.11.1]
MAPKAPK3 (104291950): MAP kinase-activated protein kinase 3 [K04444; EC 2.7.11.1]
SRC (104285102): proto-oncogene tyrosine-protein kinase Src isoform X1 [K05704; EC 2.7.10.2]
PIK3CD (104290469): LOW QUALITY PROTEIN: phosphatidylinositol 4,5-bisphosphate 3-kinase catalytic subunit delta isoform [K00922; EC 2.7.1.153]
PIK3CB (104282648): phosphatidylinositol 4,5-bisphosphate 3-kinase catalytic subunit beta isoform [K00922; EC 2.7.1.153]
PIK3CA (104295548): phosphatidylinositol 4,5-bisphosphate 3-kinase catalytic subunit alpha isoform [K00922; EC 2.7.1.153]
PIK3R1 (104285739): phosphatidylinositol 3-kinase regulatory subunit alpha isoform X1 [K02649]
104290423: LOW QUALITY PROTEIN: phosphatidylinositol 3-kinase regulatory subunit alpha-like [K02649]
PIK3R3 (104286266): phosphatidylinositol 3-kinase regulatory subunit gamma [K02649]
PIK3R2 (104295401): phosphatidylinositol 3-kinase regulatory subunit beta [K02649]
RAC2 (104283645): ras-related C3 botulinum toxin substrate 2 [K07860]
RAC3 (104283115): ras-related C3 botulinum toxin substrate 3 [K07861]
AKT1 (104283204): RAC-alpha serine/threonine-protein kinase [K04456; EC 2.7.11.1]
AKT2 (104285124): RAC-beta serine/threonine-protein kinase isoform X1 [K04456; EC 2.7.11.1]
AKT3 (104294083): RAC-gamma serine/threonine-protein kinase [K04456; EC 2.7.11.1]
CASP9 (104290815): caspase-9 [K04399; EC 3.4.22.62]

Name of this pathway: VEGF signaling pathway - Charadrius vociferus (killdeer)
KEGG pathway cvf04370
Class: Environmental Information Processing > Signal transduction
